(9Z)-tricosene biosynthesis in Saccharina japonica
Subsystem of 16bestgem Saccharina japonica, a genome-scale metabolic model of Saccharina japonica. It holds 4 reactions and 11 genes.

reaction | equation | compartment | EC | gene rule | PMID
RXN-13322: 3-oxo-(11Z)-icos-11-enoyl-CoA synthase | malonyl-CoA + oleoyl-CoA + H+ => (11Z)-3-oxoicosa-11-enoyl-CoA + CO2 + CoA | cytosol | - | (SJ05624) or (SJ00613) or (SJ11672) or (SJ06616) or (SJ19629) or (SJ09858) | -
RXN-14484 | (11Z)-3-oxoicosa-11-enoyl-CoA + NADPH + H+ => 3R-hydroxy-(11Z)-eicos-11-enoyl-CoA + NADP+ | cytosol | - | (SJ08397) or (SJ06969) | -
RXN-14485 | 3R-hydroxy-(11Z)-eicos-11-enoyl-CoA => (2E,11Z)-icosa-2,11-dienoyl-CoA + H2O | cytosol | - | (SJ06882) or (SJ00783) | -
RXN-14486 | (2E,11Z)-icosa-2,11-dienoyl-CoA + NADPH + H+ => (11Z)-icosenoyl-CoA + NADP+ | cytosol | - | SJ01884 | -